One subsystem of EMBL GEMs Methylobacterium aquaticum MA 22A, a genome-scale metabolic model of Methylobacterium aquaticum MA 22A: 4 reactions and 7 genes.
The model file names no subsystems; reactions are grouped by the subsystem or pathway that their identifiers have in BiGG, VMH, KEGG or MetaCyc, so a group may be only a fragment of its pathway.

1. Glycolate oxidase, EC 1.1.3.15
   Glycolate + O2 => Glyoxylate + Hydrogen peroxide  (cytosol)
   Genes: WP_060848857.1 and WP_060850030.1 and WP_060850764.1

2. Glyoxylate oxidase
   Glyoxylate + H2O + Nicotinamide adenine dinucleotide => 2 H+ + Nicotinamide adenine dinucleotide - reduced + Oxalate  (cytosol)
   Genes: WP_060847033.1 or WP_060848473.1

3. Serine-glyoxilate aminotransferase, EC 2.6.1.45
   Glyoxylate + L-Serine <=> Glycine + Hydroxypyruvate  (cytosol)
   Genes: WP_060850958.1

4. Glycine oxidase, EC 1.4.3.19, 1.4.3.3
   Glycine + H2O + O2 => Glyoxylate + Hydrogen peroxide + Ammonium  (cytosol)
   Genes: WP_060846733.1

Genes: WP_060847033.1, WP_060848473.1, WP_060848857.1, WP_060850030.1, WP_060850764.1, WP_060846733.1, WP_060850958.1

Subsystem: Glyoxylate and dicarboxylate metabolism